A KEGG organism pathway
Organism: Pantoea vagans C9-1 (Prokaryotes > Bacteria > Enterobacteria > Pantoea)
Derived from the reference map by orthology, which does not show that the pathway is active here.

[Genes]
* vanX (Pvag_0447): D-alanyl-D-alanine dipeptidase [K08641; EC 3.4.13.22]
* ddlB (Pvag_0123): D-alanine:D-alanine ligase B [K01921; EC 6.3.2.4]
* ddlA (Pvag_2711): D-alanine-D-alanine ligase A [K01921; EC 6.3.2.4]
* dadX (Pvag_1562): alanine racemase 2, catabolic [K01775; EC 5.1.1.1]
* murF (Pvag_0117): D-alanine:D-alanine-adding enzyme [K01929; EC 6.3.2.10]
* mraY (Pvag_0118): phospho-N-acetylmuramoyl-pentapeptidetransferase [K01000; EC 2.7.8.13]
* murG (Pvag_0121): UDP-N-acetylglucosamine:N-acetylmuramyl-(pentapeptide) pyrophosphoryl-undecaprenol N-acetylglucosamine transferase [K02563; EC 2.4.1.227]

This pathway is Vancomycin resistance - Pantoea vagans C9-1.
KEGG pathway pva01502
Class: Human Diseases > Drug resistance: antimicrobial
